Melanoma - Perognathus longimembris pacificus (Pacific pocket mouse)
KEGG pathway plop05218
Organism: Perognathus longimembris pacificus (Pacific pocket mouse) (Eukaryotes > Animals > Mammals > Rodents)
Genes are placed on KEGG's reference pathway by orthology. The organism may not use every step.
Class: Human Diseases > Cancer: specific types

[Interactions and regulation (reference wiring, genes placed by orthology)]
Braf activates Map2k1/Map2k2 by phosphorylation.
Map2k1/Map2k2 activates Mapk3/Mapk1 by phosphorylation.
Mapk3/Mapk1 induces expression of Ccnd1 and Cdk4.
Egf group (Egf, Fgf1, Fgf2, Fgf17, Fgf20, Fgf7, Fgf18, Fgf8, Fgf16, Fgf9, Fgf22, Fgf4, Fgf3, Fgf5, Fgf10, Fgf19, Fgf21, Pdgfa, Pdgfb, Pdgfd, Pdgfc, Igf1, Hgf, 125353688 [FGF]) activates Egfr group (Egfr, Fgfr1, Pdgfra, Igf1r, Pdgfrb, Met).
Egfr group activates Hras/Kras/Nras.
Hras/Kras/Nras activates Braf/Raf1/Araf and Pik3cb group (Pik3cb, Pik3ca, Pik3cd, Pik3r2, Pik3r3, Pik3r1).
Pik3cb group activates Akt2 group (Akt2, Akt3, Akt1, 125363440 [AKT]) via Phosphatidylinositol-3,4,5-trisphosphate.
Akt2 group inhibits Bad.
Braf/Raf1/Araf activates Map2k1/Map2k2 by phosphorylation.
Pten has lost its interaction with Phosphatidylinositol-3,4,5-trisphosphate.
125360604 [CDKN2A] has lost its interaction with Mdm2.
Mdm2 inhibits Tp53.
Tp53 induces expression of Cdkn1a.
Cdkn1a inhibits the complex of Cdk4/Cdk6 + Ccnd1.
The complex of Cdk4/Cdk6 + Ccnd1 phosphorylates Rb1.
Nras activates Braf/Raf1/Araf and Pik3cb group.
125360604 [CDKN2A] has lost its interaction with the complex of Cdk4/Cdk6 + Ccnd1.
Tp53 has lost its interaction with Cdkn1a, Gadd45g/Gadd45b/Gadd45a, Bax, Bak1, Ddb2 and Polk.
E2f1/E2f2/E2f3 dissociates from Rb1.

[Genes]
Pik3cb (125342393): phosphatidylinositol 4,5-bisphosphate 3-kinase catalytic subunit beta isoform [K00922; EC 2.7.1.153]
Pik3ca (125351954): phosphatidylinositol 4,5-bisphosphate 3-kinase catalytic subunit alpha isoform [K00922; EC 2.7.1.153]
Pik3cd (125354550): LOW QUALITY PROTEIN: phosphatidylinositol 4,5-bisphosphate 3-kinase catalytic subunit delta isoform [K00922; EC 2.7.1.153]
Pten (125343908): phosphatidylinositol 3,4,5-trisphosphate 3-phosphatase and dual-specificity protein phosphatase PTEN [K01110; EC 3.1.3.16, 3.1.3.48, 3.1.3.67]
Cdk4 (125362060): cyclin-dependent kinase 4 [K02089; EC 2.7.11.22]
Cdk6 (125347003): cyclin-dependent kinase 6 [K02091; EC 2.7.11.22]
Bad (125362685): bcl2-associated agonist of cell death isoform X1 [K02158]
Bax (125338870): apoptosis regulator BAX [K02159]
Pik3r2 (125348916): phosphatidylinositol 3-kinase regulatory subunit beta [K02649]
Pik3r3 (125355095): phosphatidylinositol 3-kinase regulatory subunit gamma [K02649]
Pik3r1 (125367817): phosphatidylinositol 3-kinase regulatory subunit alpha isoform X1 [K02649]
Hras (125362333): GTPase HRas isoform X1 [K02833]
Polk (125367608): DNA polymerase kappa [K03511; EC 2.7.7.7]
Egf (125341585): pro-epidermal growth factor isoform X1 [K04357]
Fgf17 (125339311): fibroblast growth factor 17 isoform X1 [K04358]
Fgf20 (125339607): fibroblast growth factor 20 [K04358]
Fgf7 (125340912): fibroblast growth factor 7 [K04358]
Fgf18 (125341935): fibroblast growth factor 18 [K04358]
Fgf8 (125342829): fibroblast growth factor 8 isoform X1 [K04358]
Fgf16 (125343498): fibroblast growth factor 16 [K04358]
Fgf9 (125348427): fibroblast growth factor 9 [K04358]
Fgf22 (125348544): fibroblast growth factor 22 isoform X1 [K04358]
125353688: fibroblast growth factor [K04358]
Fgf4 (125361340): fibroblast growth factor 4 [K04358]
Fgf3 (125362639): fibroblast growth factor 3 [K04358]
Fgf5 (125364746): fibroblast growth factor 5 [K04358]
Fgf10 (125367755): fibroblast growth factor 10 [K04358]
Pdgfa (125339510): platelet-derived growth factor subunit A isoform X1 [K04359]
Egfr (125346757): epidermal growth factor receptor isoform X1 [K04361; EC 2.7.10.1]
Fgfr1 (125339698): fibroblast growth factor receptor 1 isoform X1 [K04362; EC 2.7.10.1]
Pdgfra (125364960): platelet-derived growth factor receptor alpha [K04363; EC 2.7.10.1]
Braf (125347225): serine/threonine-protein kinase B-raf isoform X1 [K04365; EC 2.7.11.1]
Raf1 (125358819): RAF proto-oncogene serine/threonine-protein kinase isoform X1 [K04366; EC 2.7.11.1]
Map2k1 (125340362): dual specificity mitogen-activated protein kinase kinase 1 [K04368; EC 2.7.12.2]
Map2k2 (125348606): dual specificity mitogen-activated protein kinase kinase 2 [K04369; EC 2.7.12.2]
Mapk3 (125340801): mitogen-activated protein kinase 3 [K04371; EC 2.7.11.24]
Mapk1 (125349325): mitogen-activated protein kinase 1 [K04371; EC 2.7.11.24]
Gadd45g (125346769): growth arrest and DNA damage-inducible protein GADD45 gamma [K04402]
Gadd45b (125348658): growth arrest and DNA damage-inducible protein GADD45 beta [K04402]
Gadd45a (125355283): growth arrest and DNA damage-inducible protein GADD45 alpha [K04402]
Tp53 (125365886): cellular tumor antigen p53 [K04451]
Akt2 (125338979): RAC-beta serine/threonine-protein kinase [K04456; EC 2.7.11.1]
Akt3 (125359645): RAC-gamma serine/threonine-protein kinase isoform X1 [K04456; EC 2.7.11.1]
125363440: RAC serine/threonine-protein kinase [K04456; EC 2.7.11.1]
Akt1 (125363452): RAC-alpha serine/threonine-protein kinase [K04456; EC 2.7.11.1]
Ccnd1 (125362637): G1/S-specific cyclin-D1 [K04503]
Igf1r (125368530): insulin-like growth factor 1 receptor isoform X1 [K05087; EC 2.7.10.1]
Pdgfrb (125339985): platelet-derived growth factor receptor beta [K05089; EC 2.7.10.1]
Met (125347055): hepatocyte growth factor receptor isoform X1 [K05099; EC 2.7.10.1]
Pdgfd (125349532): platelet-derived growth factor D isoform X1 [K05450]
Pdgfc (125364930): platelet-derived growth factor C isoform X1 [K05450]
Igf1 (125359379): insulin-like growth factor I isoform X1 [K05459]
Hgf (125346953): hepatocyte growth factor isoform X1 [K05460]
Cdh1 (125358251): LOW QUALITY PROTEIN: cadherin-1 [K05689]
Rb1 (125348277): retinoblastoma-associated protein isoform X1 [K06618]
E2f3 (125352980): transcription factor E2F3 isoform X1 [K06620]
125360604: cyclin-dependent kinase inhibitor 2A [K06621]
Cdkn1a (125352645): cyclin-dependent kinase inhibitor 1 [K06625]
Mdm2 (125361439): E3 ubiquitin-protein ligase Mdm2 [K06643; EC 2.3.2.27]
Kras (125342925): GTPase KRas isoform X1 [K07827]
Nras (125355453): GTPase NRas [K07828]
Araf (125343344): serine/threonine-protein kinase A-Raf [K08845; EC 2.7.11.1]
E2f2 (125354710): transcription factor E2F2 [K09389]
Mitf (125358743): microphthalmia-associated transcription factor isoform X1 [K09455]
Ddb2 (125362234): DNA damage-binding protein 2 isoform X1 [K10140]
Bak1 (125352692): bcl-2 homologous antagonist/killer [K14021]
Pdgfb (125358224): platelet-derived growth factor subunit B [K17386]
E2f1 (125352360): transcription factor E2F1 [K17454]
Fgf1 (125339912): fibroblast growth factor 1 [K18496]
Fgf2 (125341650): fibroblast growth factor 2 [K18497]
Fgf21 (125338869): fibroblast growth factor 21 [K22429]
Fgf19 (125362638): fibroblast growth factor 19 [K22603]
